One subsystem of EMBL GEMs Thiomicrospira microaerophila ASL8 2, a genome-scale metabolic model of Thiomicrospira microaerophila ASL8 2: 10 reactions and 1 gene.
The model file names no subsystems; reactions are grouped by the subsystem or pathway that their identifiers have in BiGG, VMH, KEGG or MetaCyc, so a group may be only a fragment of its pathway.

1. 3 Hydroxyacyl ACPCoA Transacylase
   (R)-3-Hydroxydecanoyl-[acyl-carrier protein] + Coenzyme A <-> Acyl carrier protein + (R)-Hydroxydecanoyl-CoA  (cytosol)

2. 3 Hydroxyacyl ACPCoA Transacylase
   (R)-3-Hydroxydodecanoyl-[acyl-carrier protein] + Coenzyme A <-> Acyl carrier protein + (R)-3-Hydroxydodecanoyl-CoA  (cytosol)

3. 3 Hydroxyacyl ACPCoA Transacylase
   (R)-3-Hydroxytetradecanoyl-[acyl-carrier protein] + Coenzyme A <-> Acyl carrier protein + (R)-3-hydroxytetradecanoyl-coa  (cytosol)

4. 3 Hydroxyacyl ACPCoA Transacylase
   (R)-3-Hydroxyhexanoyl-[acyl-carrier protein] + Coenzyme A <-> Acyl carrier protein + (R)-Hydroxyhexanoyl-CoA  (cytosol)

5. 3 Hydroxyacyl ACPCoA Transacylase
   (R)-3-Hydroxyoctanoyl-[acyl-carrier protein] + Coenzyme A <-> Acyl carrier protein + (R)-Hydroxyoctanoyl-CoA  (cytosol)

6. 3R  3 Hydroxyacyl CoANADP oxidoreductase, EC 1.1.1.36
   3-Oxooctanoyl-CoA + H+ + Nicotinamide adenine dinucleotide phosphate - reduced <-> Nicotinamide adenine dinucleotide phosphate + (R)-Hydroxyoctanoyl-CoA  (cytosol)
   Genes: WP_044407783.1

7. 3R  3 Hydroxyacyl CoANADP oxidoreductase, EC 1.1.1.36
   3-Oxohexanoyl-CoA + H+ + Nicotinamide adenine dinucleotide phosphate - reduced <-> Nicotinamide adenine dinucleotide phosphate + (R)-Hydroxyhexanoyl-CoA  (cytosol)
   Genes: WP_044407783.1

8. 3R  3 Hydroxyacyl CoANADP oxidoreductase, EC 1.1.1.36
   3-Oxotetradecanoyl-CoA + H+ + Nicotinamide adenine dinucleotide phosphate - reduced <-> Nicotinamide adenine dinucleotide phosphate + (R)-3-hydroxytetradecanoyl-coa  (cytosol)
   Genes: WP_044407783.1

9. R  Hydroxyacyl CoANADP oxidoreductase
   3-Oxododecanoyl-CoA + H+ + Nicotinamide adenine dinucleotide phosphate - reduced <-> Nicotinamide adenine dinucleotide phosphate + (R)-3-Hydroxydodecanoyl-CoA  (cytosol)
   Genes: WP_044407783.1

10. 3R  3 Hydroxyacyl CoANADP oxidoreductase, EC 1.1.1.36
   3-Oxodecanoyl-CoA + H+ + Nicotinamide adenine dinucleotide phosphate - reduced <-> Nicotinamide adenine dinucleotide phosphate + (R)-Hydroxydecanoyl-CoA  (cytosol)
   Genes: WP_044407783.1

Subsystem: PHAs Metabolism